L-leucine biosynthesis in Verticiella sediminum

Class: Amino-acid biosynthesis. Proteins placed by automatic annotation (unreviewed entries).

Sub-pathway: L-leucine from 3-methyl-2-oxobutanoate
Step 1 of 4: 2-isopropylmalate synthase (EC 2.3.3.13). Genes: leuA (FOZ76_26445, A0A556A6B4)
  3-methyl-2-oxobutanoate + acetyl-CoA + H2O = (2S)-2-isopropylmalate + CoA + H(+) [RHEA:21524]
Step 2 of 4: 3-isopropylmalate dehydratase (EC 4.2.1.33). Genes: leuD (FOZ76_21465, A0A556ABX8), leuC (FOZ76_21460, A0A556ABZ4), leuC (FOZ76_19095, A0A556AED1), leuD (FOZ76_19090, A0A556AED6), leuD (FOZ76_09175, A0A556ATZ7), leuC (FOZ76_06435, A0A556AWR2), leuD (FOZ76_06430, A0A556AY19), leuD (FOZ76_03100, A0A556AZI2), leuC (FOZ76_03095, A0A556AZI3), leuD (FOZ76_00660, A0A556B256)
  (2R,3S)-3-isopropylmalate = (2S)-2-isopropylmalate [RHEA:32287]
Step 3 of 4: 3-isopropylmalate dehydrogenase (EC 1.1.1.85). Genes: leuB (FOZ76_03105, A0A556AZI1)
  (2R,3S)-3-isopropylmalate + NAD(+) = 4-methyl-2-oxopentanoate + CO2 + NADH [RHEA:32271]
Step 4 of 4: branched-chain-amino-acid transaminase (EC 2.6.1.42). Genes: ilvE (FOZ76_06725, A0A556AVN6)
  L-leucine + 2-oxoglutarate = 4-methyl-2-oxopentanoate + L-glutamate [RHEA:18321]
  L-valine + 2-oxoglutarate = 3-methyl-2-oxobutanoate + L-glutamate [RHEA:24813]
  L-isoleucine + 2-oxoglutarate = (S)-3-methyl-2-oxopentanoate + L-glutamate [RHEA:24801]
